Pathway: Purine metabolism - Caldicellulosiruptor naganoensis
KEGG pathway cnag00230
Organism: Caldicellulosiruptor naganoensis (Prokaryotes > Bacteria > other Bacillota > Caldicellulosiruptor)
Projected from a reference pathway through KEGG orthologs, so not all of it need apply to this organism.
Only part of this genome's gene assignments is listed here.
Class: Metabolism > Nucleotide metabolism

## De novo purine biosynthesis, PRPP + glutamine => IMP (module M00048, complete in this genome)
(1) 5-Phospho-alpha-D-ribose 1-diphosphate + L-Glutamine => 5-Phosphoribosylamine. 5-Phosphoribosylamine + Diphosphate + L-Glutamate <=> L-Glutamine + 5-Phospho-alpha-D-ribose 1-diphosphate + H2O (R01072, EC 2.4.2.14). Catalysed by amidophosphoribosyltransferase: purF (OTJ99_001274).
(2) 5-Phosphoribosylamine => 5'-Phosphoribosylglycinamide. ATP + 5-Phosphoribosylamine + Glycine <=> ADP + Orthophosphate + 5'-Phosphoribosylglycinamide (R04144, EC 6.3.4.13). Catalysed by phosphoribosylamine---glycine ligase: purD (OTJ99_001278).
(3) 5'-Phosphoribosylglycinamide => 5'-Phosphoribosyl-N-formylglycinamide. 10-Formyltetrahydrofolate + 5'-Phosphoribosylglycinamide <=> Tetrahydrofolate + 5'-Phosphoribosyl-N-formylglycinamide (R04325, EC 2.1.2.2). Catalysed by phosphoribosylglycinamide formyltransferase 1: purN (OTJ99_001276).
(4) 5'-Phosphoribosyl-N-formylglycinamide => 2-(Formamido)-N1-(5'-phosphoribosyl)acetamidine. ATP + 5'-Phosphoribosyl-N-formylglycinamide + L-Glutamine + H2O <=> ADP + Orthophosphate + 2-(Formamido)-N1-(5'-phosphoribosyl)acetamidine + L-Glutamate (R04463, EC 6.3.5.3). Catalysed by phosphoribosylformylglycinamidine synthase subunit PurS: purS (OTJ99_001271); phosphoribosylformylglycinamidine synthase subunit PurQ / glutaminase: purQ (OTJ99_001272); phosphoribosylformylglycinamidine synthase subunit PurL: purL (OTJ99_001273).
(5) 2-(Formamido)-N1-(5'-phosphoribosyl)acetamidine => Aminoimidazole ribotide. ATP + 2-(Formamido)-N1-(5'-phosphoribosyl)acetamidine <=> ADP + Orthophosphate + Aminoimidazole ribotide (R04208, EC 6.3.3.1). Catalysed by phosphoribosylformylglycinamidine cyclo-ligase: purM (OTJ99_001275).
(6) Aminoimidazole ribotide => 5-Carboxyamino-1-(5-phospho-D-ribosyl)imidazole. ATP + Aminoimidazole ribotide + HCO3- <=> ADP + Orthophosphate + 5-Carboxyamino-1-(5-phospho-D-ribosyl)imidazole (R07404, EC 6.3.4.18). Catalysed by 5-(carboxyamino)imidazole ribonucleotide synthase: OTJ99_001651.
(7) 5-Carboxyamino-1-(5-phospho-D-ribosyl)imidazole <=> 1-(5-Phospho-D-ribosyl)-5-amino-4-imidazolecarboxylate (R07405, EC 5.4.99.18). Catalysed by 5-(carboxyamino)imidazole ribonucleotide mutase: purE (OTJ99_001650).
(8) 1-(5-Phospho-D-ribosyl)-5-amino-4-imidazolecarboxylate <=> 1-(5'-Phosphoribosyl)-5-amino-4-(N-succinocarboxamide)-imidazole. ATP + 1-(5-Phospho-D-ribosyl)-5-amino-4-imidazolecarboxylate + L-Aspartate <=> ADP + Orthophosphate + 1-(5'-Phosphoribosyl)-5-amino-4-(N-succinocarboxamide)-imidazole (R04591, EC 6.3.2.6). Catalysed by phosphoribosylaminoimidazole-succinocarboxamide synthase: OTJ99_001270.
(9) 1-(5'-Phosphoribosyl)-5-amino-4-(N-succinocarboxamide)-imidazole <=> 1-(5'-Phosphoribosyl)-5-amino-4-imidazolecarboxamide. 1-(5'-Phosphoribosyl)-5-amino-4-(N-succinocarboxamide)-imidazole <=> Fumarate + 1-(5'-Phosphoribosyl)-5-amino-4-imidazolecarboxamide (R04559, EC 4.3.2.2). Catalysed by adenylosuccinate lyase: purB (OTJ99_001707).
(10) 1-(5'-Phosphoribosyl)-5-amino-4-imidazolecarboxamide => 1-(5'-Phosphoribosyl)-5-formamido-4-imidazolecarboxamide. 10-Formyltetrahydrofolate + 1-(5'-Phosphoribosyl)-5-amino-4-imidazolecarboxamide <=> Tetrahydrofolate + 1-(5'-Phosphoribosyl)-5-formamido-4-imidazolecarboxamide (R04560, EC 2.1.2.3). Catalysed by phosphoribosylaminoimidazolecarboxamide formyltransferase / IMP cyclohydrolase: purH (OTJ99_001277).
(11) 1-(5'-Phosphoribosyl)-5-formamido-4-imidazolecarboxamide <=> IMP. IMP + H2O <=> 1-(5'-Phosphoribosyl)-5-formamido-4-imidazolecarboxamide (R01127, EC 3.5.4.10). Catalysed by phosphoribosylaminoimidazolecarboxamide formyltransferase / IMP cyclohydrolase: purH.

## Guanine ribonucleotide biosynthesis, IMP => GDP,GTP (module M00050, partly present)
(1) IMP => Xanthosine 5'-phosphate. IMP + NAD+ + H2O <=> Xanthosine 5'-phosphate + NADH + H+ (R01130, EC 1.1.1.205). Catalysed by IMP dehydrogenase: guaB (OTJ99_001596).
(2) Xanthosine 5'-phosphate => GMP. ATP + Xanthosine 5'-phosphate + Ammonia <=> AMP + Diphosphate + GMP (R01230, EC 6.3.5.2). Catalysed by GMP synthase (glutamine-hydrolysing): guaA (OTJ99_001290). Alternatively: ATP + Xanthosine 5'-phosphate + L-Glutamine + H2O <=> AMP + Diphosphate + GMP + L-Glutamate (R01231, EC 6.3.5.2). Catalysed by GMP synthase (glutamine-hydrolysing): guaA.
(3) GMP <=> GDP. ATP + GMP <=> ADP + GDP (R00332, EC 2.7.4.8). Catalysed by guanylate kinase: gmk (OTJ99_001176).
(4) GDP <=> GTP. Reaction R00330.

## Adenine ribonucleotide biosynthesis, IMP => ADP,ATP (module M00049, partly present)
(1) IMP => N6-(1,2-Dicarboxyethyl)-AMP. GTP + IMP + L-Aspartate <=> GDP + Orthophosphate + N6-(1,2-Dicarboxyethyl)-AMP (R01135, EC 6.3.4.4). Catalysed by adenylosuccinate synthase: OTJ99_002431.
(2) N6-(1,2-Dicarboxyethyl)-AMP => AMP. N6-(1,2-Dicarboxyethyl)-AMP <=> Fumarate + AMP (R01083, EC 4.3.2.2). Catalysed by adenylosuccinate lyase: purB.
(3) AMP <=> ADP. ATP + AMP <=> 2 ADP (R00127, EC 2.7.4.3). Catalysed by adenylate kinase: OTJ99_000990.
(4) ADP <=> ATP. Reaction R00331.

## Further reactions
Inosine <=> Hypoxanthine. Inosine + Orthophosphate <=> Hypoxanthine + alpha-D-Ribose 1-phosphate (R01863, EC 2.4.2.1). Catalysed by purine-nucleoside phosphorylase: OTJ99_000940.
Guanosine <=> Guanine. Guanosine + Orthophosphate <=> Guanine + alpha-D-Ribose 1-phosphate (R02147, EC 2.4.2.1). Catalysed by purine-nucleoside phosphorylase: OTJ99_000940.
D-Ribose 5-phosphate => 5-Phospho-alpha-D-ribose 1-diphosphate. ATP + D-Ribose 5-phosphate <=> AMP + 5-Phospho-alpha-D-ribose 1-diphosphate (R01049, EC 2.7.6.1). Catalysed by ribose-phosphate pyrophosphokinase: OTJ99_000544.
1-(5'-Phosphoribosyl)-5-amino-4-imidazolecarboxamide <=> 5-Amino-4-imidazolecarboxyamide. 1-(5'-Phosphoribosyl)-5-amino-4-imidazolecarboxamide + Diphosphate <=> 5-Amino-4-imidazolecarboxyamide + 5-Phospho-alpha-D-ribose 1-diphosphate (R04378, EC 2.4.2.7). Catalysed by adenine phosphoribosyltransferase: OTJ99_000768.
Hypoxanthine => IMP. IMP + Diphosphate <=> Hypoxanthine + 5-Phospho-alpha-D-ribose 1-diphosphate (R01132, EC 2.4.2.8). Catalysed by hypoxanthine phosphoribosyltransferase: hpt (OTJ99_000549).
Adenine <=> Deoxyadenosine. Deoxyadenosine + Orthophosphate <=> Adenine + 2-Deoxy-D-ribose 1-phosphate (R02557, EC 2.4.2.1). Catalysed by purine-nucleoside phosphorylase: OTJ99_000940.
dAMP <=> dADP. ATP + dAMP <=> ADP + dADP (R01547, EC 2.7.4.3). Catalysed by adenylate kinase: OTJ99_000990.
Deoxyinosine <=> Hypoxanthine. Deoxyinosine + Orthophosphate <=> Hypoxanthine + 2-Deoxy-D-ribose 1-phosphate (R02748, EC 2.4.2.1). Catalysed by purine-nucleoside phosphorylase: OTJ99_000940.
AMP <=> Adenine. AMP + Diphosphate <=> Adenine + 5-Phospho-alpha-D-ribose 1-diphosphate (R00190, EC 2.4.2.7). Catalysed by adenine phosphoribosyltransferase: OTJ99_000768.
Adenosine <=> Adenine. Adenosine + Orthophosphate <=> Adenine + alpha-D-Ribose 1-phosphate (R01561, EC 2.4.2.1). Catalysed by purine-nucleoside phosphorylase: OTJ99_000940.
Xanthine => Xanthosine 5'-phosphate. Xanthosine 5'-phosphate + Diphosphate <=> Xanthine + 5-Phospho-alpha-D-ribose 1-diphosphate (R02142, EC 2.4.2.8). Catalysed by hypoxanthine phosphoribosyltransferase: hpt.
Xanthosine <=> Xanthine. Xanthosine + Orthophosphate <=> Xanthine + alpha-D-Ribose 1-phosphate (R02297, EC 2.4.2.1). Catalysed by purine-nucleoside phosphorylase: OTJ99_000940.
Urea => HCO3- + Ammonia. Urea + 2 H2O <=> HCO3- + 2 Ammonia (R13420, EC 3.5.1.5). Catalysed by urease subunit alpha: ureC (OTJ99_002315); urease subunit beta: ureB (OTJ99_002316); urease subunit gamma: ureA (OTJ99_002317).
P1,P4-Bis(5'-adenosyl)tetraphosphate => ADP. P1,P4-Bis(5'-adenosyl)tetraphosphate + H2O <=> 2 ADP (R00125, EC 3.6.1.41). Catalysed by bis(5'-nucleosyl)-tetraphosphatase (symmetrical): yqeK (OTJ99_001483).
ATP => AMP. ATP + H2O <=> AMP + Diphosphate (R00087, EC 3.6.1.9). Catalysed by nucleoside triphosphate diphosphatase: mazG (OTJ99_000555).
ATP => dATP. ATP + Formate <=> dATP + CO2 + H2O (R11634, EC 1.1.98.6). Catalysed by ribonucleoside-triphosphate reductase (formate): OTJ99_002060.
Guanine => GMP. GMP + Diphosphate <=> Guanine + 5-Phospho-alpha-D-ribose 1-diphosphate (R01229, EC 2.4.2.8). Catalysed by hypoxanthine phosphoribosyltransferase: hpt.
dGTP => dGMP. dGTP + H2O <=> dGMP + Diphosphate (R01855, EC 3.6.1.-). Catalysed by XTP/dITP diphosphohydrolase: OTJ99_000755.
dGMP <=> dGDP. ATP + dGMP <=> ADP + dGDP (R02090, EC 2.7.4.8). Catalysed by guanylate kinase: gmk.
N6-Succino-2-amino-2'-deoxyadenylate => dZMP. N6-Succino-2-amino-2'-deoxyadenylate <=> dZMP + Fumarate (R12851, EC 4.3.2.2). Catalysed by adenylosuccinate lyase: purB.
dZMP => dZDP. dZMP + ATP <=> dZDP + ADP (R12852, EC 2.7.4.8). Catalysed by guanylate kinase: gmk.
Deoxyguanosine <=> Guanine. Deoxyguanosine + Orthophosphate <=> Guanine + 2-Deoxy-D-ribose 1-phosphate (R01969, EC 2.4.2.1). Catalysed by purine-nucleoside phosphorylase: OTJ99_000940.
dGTP => Deoxyguanosine. dGTP + H2O <=> Deoxyguanosine + Triphosphate (R01856, EC 3.1.5.1). Catalysed by dGTPase: OTJ99_001981.
GTP => GMP. GTP + H2O <=> GMP + Diphosphate (R00426, EC 3.6.1.9). Catalysed by nucleoside triphosphate diphosphatase: mazG.
GTP => Guanosine 3'-diphosphate 5'-triphosphate. ATP + GTP <=> AMP + Guanosine 3'-diphosphate 5'-triphosphate (R00429, EC 2.7.6.5). Catalysed by GTP diphosphokinase / guanosine-3',5'-bis(diphosphate) 3'-diphosphatase: OTJ99_000769.
Guanosine 3',5'-bis(diphosphate) <=> GDP. Guanosine 3',5'-bis(diphosphate) + H2O <=> GDP + Diphosphate (R00336, EC 3.1.7.2). Catalysed by GTP diphosphokinase / guanosine-3',5'-bis(diphosphate) 3'-diphosphatase: OTJ99_000769.
GTP => dGTP. GTP + Formate <=> dGTP + CO2 + H2O (R11633, EC 1.1.98.6). Catalysed by ribonucleoside-triphosphate reductase (formate): OTJ99_002060.
ITP => IMP. ITP + H2O <=> IMP + Diphosphate (R00720, EC 3.6.1.66). Catalysed by XTP/dITP diphosphohydrolase: OTJ99_000755; nucleoside triphosphate diphosphatase: mazG.
ADP-ribose => D-Ribose 5-phosphate. ADP-ribose + H2O <=> AMP + D-Ribose 5-phosphate (R01054, EC 3.6.1.13, 3.6.1.-). Catalysed by ADP-ribose diphosphatase: OTJ99_001386.
alpha-D-Ribose 1-phosphate <=> D-Ribose 5-phosphate (R01057, EC 5.4.2.7). Catalysed by phosphopentomutase: OTJ99_000939.
XTP => Xanthosine 5'-phosphate. XTP + H2O <=> Xanthosine 5'-phosphate + Diphosphate (R02720, EC 3.6.1.66). Catalysed by XTP/dITP diphosphohydrolase: OTJ99_000755.
dITP => 2'-Deoxyinosine 5'-phosphate. dITP + H2O <=> 2'-Deoxyinosine 5'-phosphate + Diphosphate (R03531, EC 3.6.1.66). Catalysed by XTP/dITP diphosphohydrolase: OTJ99_000755.
2',3'-Cyclic AMP => 3'-AMP. 2',3'-Cyclic AMP + H2O <=> 3'-AMP (R03537, EC 3.1.4.16). Catalysed by 2',3'-cyclic-nucleotide 2'-phosphodiesterase: OTJ99_001134.
2',3'-Cyclic GMP => Guanosine 3'-phosphate. 2',3'-Cyclic GMP + H2O <=> Guanosine 3'-phosphate (R05135, EC 3.1.4.16). Catalysed by 2',3'-cyclic-nucleotide 2'-phosphodiesterase: OTJ99_001134.

## Modules complete in this genome
De novo purine biosynthesis, PRPP + glutamine => IMP (M00048)
PRPP biosynthesis, ribose-5P => PRPP (M00005)
